Pathway: Nucleotide excision repair - Magnolia sinica
KEGG pathway msin03420
Organism: Magnolia sinica (Eukaryotes > Plants > other Core angiosperms > Magnolia family)
Derived from the reference map by orthology, which does not show that the pathway is active here.
Class: Genetic Information Processing > Replication and repair

## Genes
* 131239698: DNA polymerase I B, chloroplastic/mitochondrial isoform X1 [K02335; EC 2.7.7.7]
* 131251730: RING-box protein 1a isoform X1 [K03868; EC 2.3.2.32]
* 131227046: RING-box protein 1a-like [K03868; EC 2.3.2.32]
* 131242564: cullin-4-like [K10609]
* 131242654: cullin-4-like [K10609]
* 131220759: DNA damage-binding protein 1 isoform X1 [K10610]
* 131244006: protein DAMAGED DNA-BINDING 2 [K10140]
* 131226725: DNA repair protein RAD4 isoform X1 [K10838]
* 131251308: ubiquitin receptor RAD23c-like isoform X1 [K10839]
* 131256890: ubiquitin receptor RAD23b-like isoform X1 [K10839]
* 131235555: WD repeat-containing protein ATCSA-1-like [K10570]
* 131236347: protein CHROMATIN REMODELING 8-like isoform X1 [K10841]
* 131240406: protein CHROMATIN REMODELING 8-like isoform X1 [K10841]
* 131241196: UV-stimulated scaffold protein A homolog [K23720]
* 131248865: DNA-directed RNA polymerase II subunit RPB1-like isoform X1 [K03006; EC 2.7.7.6]
* 131248872: DNA-directed RNA polymerase II subunit RPB1 isoform X1 [K03006; EC 2.7.7.6]
* 131245245: DNA-directed RNA polymerase II subunit RPB2-like [K03010; EC 2.7.7.6]
* 131217267: DNA-directed RNA polymerase II subunit RPB2 isoform X1 [K03010; EC 2.7.7.6]
* 131228541: DNA-directed RNA polymerases II, IV and V subunit 3-like [K03011]
* 131224642: DNA-directed RNA polymerases IV and V subunit 4-like isoform X1 [K03012]
* 131243026: DNA-directed RNA polymerase II subunit 4 [K03012]
* 131249080: DNA-directed RNA polymerase V subunit 5A-like [K03013]
* 131250999: DNA-directed RNA polymerases II and IV subunit 5A-like isoform X1 [K03013]
* 131226773: DNA-directed RNA polymerases II and IV subunit 5A-like isoform X1 [K03013]
* 131226774: DNA-directed RNA polymerases II and IV subunit 5A-like [K03013]
* 131239424: uncharacterized protein LOC131239424 [K03014]
* 131240909: DNA-directed RNA polymerases II, IV and V subunit 6A-like [K03014]
* 131232865: DNA-directed RNA polymerases II, IV and V subunit 6A-like [K03014]
* 131243839: DNA-directed RNA polymerase II subunit RPB7 [K03015]
* 131218696: DNA-directed RNA polymerases II and V subunit 8A-like [K03016]
* 131231022: DNA-directed RNA polymerases II, IV and V subunit 9A [K03017]
* 131231350: DNA-directed RNA polymerases II, IV and V subunit 9A [K03017]
* 131256119: DNA-directed RNA polymerase subunit 10-like protein [K03007]
* 131243722: DNA-directed RNA polymerase subunit 10-like protein [K03007]
* 131232702: DNA-directed RNA polymerases I, II, and III subunit RPABC5-like [K03007]
* 131245637: DNA-directed RNA polymerases I, II, and III subunit RPABC5-like [K03007]
* 131219513: DNA-directed RNA polymerases II, IV and V subunit 12 [K03009]
* 131242891: DNA-directed RNA polymerases II, IV and V subunit 12-like [K03009]
* 131222569: DNA-directed RNA polymerases II, IV and V subunit 11 [K03008]
* 131226066: cyclin-dependent kinase D-1-like [K02202; EC 2.7.11.22, 2.7.11.23]
* 131241149: uncharacterized protein LOC131241149 [K10842]
* 131244311: uncharacterized protein LOC131244311 [K10842]
* 131235600: cyclin-H1-1 isoform X1 [K06634]
* 131232495: general transcription and DNA repair factor IIH helicase subunit XPB1-like [K10843; EC 5.6.2.4]
* 131221353: general transcription and DNA repair factor IIH helicase subunit XPD isoform X1 [K10844; EC 5.6.2.3]
* 131248406: general transcription and DNA repair factor IIH subunit TFB5 [K10845]
* 131257866: general transcription and DNA repair factor IIH subunit TFB1-1 isoform X1 [K03141]
* 131230307: general transcription factor IIH subunit 2 [K03142]
* 131236449: general transcription and DNA repair factor IIH subunit TFB4 isoform X1 [K03143]
* 131231571: general transcription and DNA repair factor IIH subunit TFB2 isoform X1 [K03144]
* 131258223: DNA repair protein UVH3 isoform X1 [K10846]
* 131219375: replication protein A 70 kDa DNA-binding subunit B [K07466]
* 131226688: replication protein A 70 kDa DNA-binding subunit A [K07466]
* 131247924: replication protein A 70 kDa DNA-binding subunit A-like [K07466]
* 131256729: replication protein A 32 kDa subunit A-like isoform X1 [K10739]
* 131217182: replication protein A 32 kDa subunit B isoform X1 [K10739]
* 131225959: replication protein A 14 kDa subunit-like [K10740]
* 131232489: DNA repair endonuclease UVH1 [K10848; EC 3.1.-.-]
* 131232494: DNA excision repair protein ERCC-1 isoform X1 [K10849]
* 131220055: uncharacterized protein LOC131220055 [K02327; EC 2.7.7.7]
* 131236564: DNA polymerase delta catalytic subunit isoform X1 [K02327; EC 2.7.7.7]
* 131250550: DNA polymerase delta catalytic subunit-like [K02327; EC 2.7.7.7]
* 131238614: DNA polymerase delta catalytic subunit-like [K02327; EC 2.7.7.7]
* 131238942: DNA polymerase delta catalytic subunit-like [K02327; EC 2.7.7.7]
* 131224047: DNA polymerase delta catalytic subunit-like [K02327; EC 2.7.7.7]
* 131224137: uncharacterized protein LOC131224137 [K02327; EC 2.7.7.7]
* 131253841: DNA polymerase delta catalytic subunit-like [K02327; EC 2.7.7.7]
* 131254167: DNA polymerase delta catalytic subunit-like [K02327; EC 2.7.7.7]
* 131255250: DNA polymerase delta catalytic subunit-like [K02327; EC 2.7.7.7]
* 131228647: DNA polymerase delta catalytic subunit-like [K02327; EC 2.7.7.7]
* 131244379: DNA polymerase delta catalytic subunit-like [K02327; EC 2.7.7.7]
* 131244526: DNA polymerase delta catalytic subunit-like [K02327; EC 2.7.7.7]
* 131244619: DNA polymerase delta catalytic subunit-like [K02327; EC 2.7.7.7]
* 131217362: DNA polymerase delta catalytic subunit-like [K02327; EC 2.7.7.7]
* 131217609: DNA polymerase delta catalytic subunit-like [K02327; EC 2.7.7.7]
* 131247222: DNA polymerase delta catalytic subunit-like [K02327; EC 2.7.7.7]
* 131243128: DNA polymerase delta small subunit isoform X1 [K02328]
* 131240959: uncharacterized protein LOC131240959 isoform X1 [K03504]
* 131233928: uncharacterized protein LOC131233928 [K03505]
* 131216875: DNA polymerase epsilon catalytic subunit A-like isoform X1 [K02324; EC 2.7.7.7]
* 131227652: DNA polymerase epsilon subunit B [K02325; EC 2.7.7.7]
* 131235146: DNA polymerase II subunit B4 [K02326; EC 2.7.7.7]
* 131252659: proliferating cell nuclear antigen [K04802]
* 131239920: uncharacterized protein LOC131239920 isoform X1 [K04802]
* 131256550: uncharacterized protein LOC131256550 isoform X1 [K04802]
* 131231293: proliferating cell nuclear antigen-like [K04802]
* 131243926: proliferating cell nuclear antigen-like [K04802]
* 131226610: replication factor C subunit 1-like [K10754]
* 131232623: replication factor C subunit 1 [K10754]
* 131248531: replication factor C subunit 2 [K10755]
* 131242672: replication factor C subunit 2 isoform X1 [K10755]
* 131248039: replication factor C subunit 3-like [K10756]
* 131237952: uncharacterized protein LOC131237952 isoform X1 [K10756]
* 131237953: uncharacterized protein LOC131237953 isoform X1 [K10756]
* 131242693: replication factor C subunit 3 [K10756]
* 131232934: replication factor C subunit 3-like isoform X1 [K10756]
* 131218282: replication factor C subunit 3 [K10756]
* 131228527: DNA ligase 1-like [K10747; EC 6.5.1.1, 6.5.1.6, 6.5.1.7]
